Pathway: Folate transport and metabolism - Streptomyces albus
KEGG pathway sals04981
Organism: Streptomyces albus (Prokaryotes > Bacteria > Actinomycetota > Streptomyces)
The steps and any description are KEGG's general ones. This genome's genes are matched to them by orthology.
Class: Organismal Systems > Digestive system

Genes
- SLNWT_4382: ligase [K01934; EC 6.3.3.2]
- SLNWT_1481: serine hydroxymethyltransferase [K00600; EC 2.1.2.1]
- SLNWT_1786: serine hydroxymethyltransferase [K00600; EC 2.1.2.1]
- SLNWT_1931: serine hydroxymethyltransferase [K00600; EC 2.1.2.1]
- SLNWT_0138: MilA [K00560; EC 2.1.1.45]
- SLNWT_6787: homocysteine methyltransferase [K00547; EC 2.1.1.10]
- SLNWT_6244: methionine synthase [K00548; EC 2.1.1.13]
